A KEGG organism pathway
Organism: Vibrio scophthalmi (Prokaryotes > Bacteria > other Gammaproteobacteria > Vibrio)
Genes are placed on KEGG's reference pathway by orthology. The organism may not use every step.

Genes
* VSVS12_02666: 5-formyltetrahydrofolate cyclo-ligase [K01934; EC 6.3.3.2]
* folA (VSVS12_00638): Dihydrofolate reductase [K00287; EC 1.5.1.3]
* glyA (VSVS12_00907): Glycine hydroxymethyltransferase [K00600; EC 2.1.2.1]
* thyA (VSVS12_00754): Thymidylate synthase [K00560; EC 2.1.1.45]
* metH (VSVS12_00533): Methionine synthase [K00548; EC 2.1.1.13]

This pathway is Folate transport and metabolism - Vibrio scophthalmi.
KEGG pathway vsc04981
Class: Organismal Systems > Digestive system
